Organism: Faecalibacterium prausnitzii L2-6. Proteins placed by automatic annotation (unreviewed entries).

Sub-pathway: isopentenyl diphosphate from 1-deoxy-D-xylulose 5-phosphate
Step 1 of 6: 1-deoxy-D-xylulose-5-phosphate reductoisomerase (EC 1.1.1.267). Genes: dxr (FP2_05540, D4K3U5)
  2-C-methyl-D-erythritol 4-phosphate + NADP(+) = 1-deoxy-D-xylulose 5-phosphate + NADPH + H(+) [RHEA:13717]
Step 3 of 6: 4-(cytidine 5'-diphospho)-2-C-methyl-D-erythritol kinase (EC 2.7.1.148). Genes: ispE (FP2_02030, D4K302)
  4-CDP-2-C-methyl-D-erythritol + ATP = 4-CDP-2-C-methyl-D-erythritol 2-phosphate + ADP + H(+) [RHEA:18437]
Step 5 of 6: (E)-4-hydroxy-3-methylbut-2-enyl-diphosphate synthase (flavodoxin) (EC 1.17.7.3). Genes: ispG (FP2_05560, D4K3U7)
  (2E)-4-hydroxy-3-methylbut-2-enyl diphosphate + oxidized [flavodoxin] + H2O + 2 H(+) = 2-C-methyl-D-erythritol 2,4-cyclic diphosphate + reduced [flavodoxin] [RHEA:43604]

Pathway: isopentenyl diphosphate biosynthesis via DXP pathway (isoprenoid biosynthesis) in Faecalibacterium prausnitzii L2-6.
